FMN biosynthesis in Pseudoteredinibacter isoporae

Class: Cofactor biosynthesis. Proteins placed by automatic annotation (unreviewed entries).

Sub-pathway: FMN from riboflavin (ATP route)
Step 1 of 1: riboflavin kinase (EC 2.7.1.26); FAD synthase (EC 2.7.7.2). Genes: HNR48_001180 (A0A7X0JRF1)
  riboflavin + ATP = FMN + ADP + H(+) [RHEA:14357]
  FMN + ATP + H(+) = FAD + diphosphate [RHEA:17237]
